# Fatty acid biosynthesis - Caldimonas aquatica
KEGG pathway saqa00061
Organism: Caldimonas aquatica (Prokaryotes > Bacteria > Betaproteobacteria > Caldimonas)
The steps and any description are KEGG's general ones. This genome's genes are matched to them by orthology.
Class: Metabolism > Lipid metabolism

Fatty acid biosynthesis, elongation (module M00083, complete in this genome)
Step 1: Acetyl-[acyl-carrier protein] + Malonyl-[acyl-carrier protein] => Acetoacetyl-[acp]. Acetyl-[acyl-carrier protein] + Malonyl-[acyl-carrier protein] <=> Acetoacetyl-[acp] + CO2 + Acyl-carrier protein (R04355, EC 2.3.1.179). Catalysed by 3-oxoacyl-[acyl-carrier-protein] synthase II: fabF (OMP39_02735).
Step 2: Acetoacetyl-[acp] <=> (3R)-3-Hydroxybutanoyl-[acyl-carrier protein]. (3R)-3-Hydroxybutanoyl-[acyl-carrier protein] + NADP+ <=> Acetoacetyl-[acp] + NADPH + H+ (R04533, EC 1.1.1.100). Catalysed by 3-oxoacyl-[acyl-carrier protein] reductase: fabG (OMP39_00230), OMP39_01995, fabG (OMP39_02725), OMP39_11035.
Step 3: (3R)-3-Hydroxybutanoyl-[acyl-carrier protein] <=> But-2-enoyl-[acyl-carrier protein]. (3R)-3-Hydroxybutanoyl-[acyl-carrier protein] <=> But-2-enoyl-[acyl-carrier protein] + H2O (R04428, EC 4.2.1.59). Catalysed by 3-hydroxyacyl-[acyl-carrier-protein] dehydratase: fabZ (OMP39_08520).
Step 4: But-2-enoyl-[acyl-carrier protein] <=> Butyryl-[acp]. Butyryl-[acp] + NAD+ <=> But-2-enoyl-[acyl-carrier protein] + NADH + H+ (R04429, EC 1.3.1.9). Catalysed by enoyl-[acyl-carrier protein] reductase I: fabI (OMP39_07055). Alternatively: Butyryl-[acp] + NADP+ <=> But-2-enoyl-[acyl-carrier protein] + NADPH + H+ (R04430, EC 1.3.1.10). Catalysed by enoyl-[acyl-carrier protein] reductase I: fabI.
Step 5: Butyryl-[acp] + Malonyl-[acyl-carrier protein] => 3-Oxohexanoyl-[acp]. Butyryl-[acp] + Malonyl-[acyl-carrier protein] <=> 3-Oxohexanoyl-[acp] + CO2 + Acyl-carrier protein (R04952, EC 2.3.1.179). Catalysed by 3-oxoacyl-[acyl-carrier-protein] synthase II: fabF.
Step 6: 3-Oxohexanoyl-[acp] <=> (3R)-3-Hydroxyhexanoyl-[acyl-carrier protein]. (3R)-3-Hydroxyhexanoyl-[acyl-carrier protein] + NADP+ <=> 3-Oxohexanoyl-[acp] + NADPH + H+ (R04953, EC 1.1.1.100). Catalysed by 3-oxoacyl-[acyl-carrier protein] reductase: fabG, OMP39_01995, OMP39_11035.
Step 7: (3R)-3-Hydroxyhexanoyl-[acyl-carrier protein] <=> trans-Hex-2-enoyl-[acp]. (3R)-3-Hydroxyhexanoyl-[acyl-carrier protein] <=> trans-Hex-2-enoyl-[acp] + H2O (R04954, EC 4.2.1.59). Catalysed by 3-hydroxyacyl-[acyl-carrier-protein] dehydratase: fabZ.
Step 8: trans-Hex-2-enoyl-[acp] <=> Hexanoyl-[acp]. Hexanoyl-[acp] + NAD+ <=> trans-Hex-2-enoyl-[acp] + NADH + H+ (R04955, EC 1.3.1.9). Catalysed by enoyl-[acyl-carrier protein] reductase I: fabI. Alternatively: Hexanoyl-[acp] + NADP+ <=> trans-Hex-2-enoyl-[acp] + NADPH + H+ (R04956, EC 1.3.1.10). Catalysed by enoyl-[acyl-carrier protein] reductase I: fabI.
Step 9: Hexanoyl-[acp] + Malonyl-[acyl-carrier protein] => 3-Oxooctanoyl-[acp]. Hexanoyl-[acp] + Malonyl-[acyl-carrier protein] <=> 3-Oxooctanoyl-[acp] + CO2 + Acyl-carrier protein (R04957, EC 2.3.1.179). Catalysed by 3-oxoacyl-[acyl-carrier-protein] synthase II: fabF.
Step 10: 3-Oxooctanoyl-[acp] <=> (3R)-3-Hydroxyoctanoyl-[acyl-carrier protein]. (3R)-3-Hydroxyoctanoyl-[acyl-carrier protein] + NADP+ <=> 3-Oxooctanoyl-[acp] + NADPH + H+ (R04536, EC 1.1.1.100). Catalysed by 3-oxoacyl-[acyl-carrier protein] reductase: fabG, OMP39_01995, OMP39_11035.
Step 11: (3R)-3-Hydroxyoctanoyl-[acyl-carrier protein] <=> trans-Oct-2-enoyl-[acp]. (3R)-3-Hydroxyoctanoyl-[acyl-carrier protein] <=> trans-Oct-2-enoyl-[acp] + H2O (R04537, EC 4.2.1.59). Catalysed by 3-hydroxyacyl-[acyl-carrier-protein] dehydratase: fabZ.
Step 12: trans-Oct-2-enoyl-[acp] <=> Octanoyl-[acp]. Octanoyl-[acp] + NAD+ <=> trans-Oct-2-enoyl-[acp] + NADH + H+ (R04958, EC 1.3.1.9). Catalysed by enoyl-[acyl-carrier protein] reductase I: fabI. Alternatively: Octanoyl-[acp] + NADP+ <=> trans-Oct-2-enoyl-[acp] + NADPH + H+ (R04959, EC 1.3.1.10). Catalysed by enoyl-[acyl-carrier protein] reductase I: fabI.
Step 13: Octanoyl-[acp] + Malonyl-[acyl-carrier protein] => 3-Oxodecanoyl-[acp]. Octanoyl-[acp] + Malonyl-[acyl-carrier protein] <=> 3-Oxodecanoyl-[acp] + CO2 + Acyl-carrier protein (R04960, EC 2.3.1.179). Catalysed by 3-oxoacyl-[acyl-carrier-protein] synthase II: fabF.
Step 14: 3-Oxodecanoyl-[acp] <=> (3R)-3-Hydroxydecanoyl-[acyl-carrier protein]. (3R)-3-Hydroxydecanoyl-[acyl-carrier protein] + NADP+ <=> 3-Oxodecanoyl-[acp] + NADPH (R04534, EC 1.1.1.100). Catalysed by 3-oxoacyl-[acyl-carrier protein] reductase: fabG, OMP39_01995, OMP39_11035.
Step 15: (3R)-3-Hydroxydecanoyl-[acyl-carrier protein] <=> trans-Dec-2-enoyl-[acp]. (3R)-3-Hydroxydecanoyl-[acyl-carrier protein] <=> trans-Dec-2-enoyl-[acp] + H2O (R04535, EC 4.2.1.59). Catalysed by 3-hydroxyacyl-[acyl-carrier-protein] dehydratase: fabZ.
Step 16: trans-Dec-2-enoyl-[acp] <=> Decanoyl-[acp]. Decanoyl-[acp] + NAD+ <=> trans-Dec-2-enoyl-[acp] + NADH + H+ (R04961, EC 1.3.1.9). Catalysed by enoyl-[acyl-carrier protein] reductase I: fabI. Alternatively: Decanoyl-[acp] + NADP+ <=> trans-Dec-2-enoyl-[acp] + NADPH + H+ (R04962, EC 1.3.1.10). Catalysed by enoyl-[acyl-carrier protein] reductase I: fabI.
Step 17: Decanoyl-[acp] + Malonyl-[acyl-carrier protein] => 3-Oxododecanoyl-[acp]. Decanoyl-[acp] + Malonyl-[acyl-carrier protein] <=> 3-Oxododecanoyl-[acp] + CO2 + Acyl-carrier protein (R04963, EC 2.3.1.179). Catalysed by 3-oxoacyl-[acyl-carrier-protein] synthase II: fabF.
Step 18: 3-Oxododecanoyl-[acp] <=> (3R)-3-Hydroxydodecanoyl-[acyl-carrier protein]. (3R)-3-Hydroxydodecanoyl-[acyl-carrier protein] + NADP+ <=> 3-Oxododecanoyl-[acp] + NADPH + H+ (R04964, EC 1.1.1.100). Catalysed by 3-oxoacyl-[acyl-carrier protein] reductase: fabG, OMP39_01995, OMP39_11035.
Step 19: (3R)-3-Hydroxydodecanoyl-[acyl-carrier protein] <=> trans-Dodec-2-enoyl-[acp]. (3R)-3-Hydroxydodecanoyl-[acyl-carrier protein] <=> trans-Dodec-2-enoyl-[acp] + H2O (R04965, EC 4.2.1.59). Catalysed by 3-hydroxyacyl-[acyl-carrier-protein] dehydratase: fabZ.
Step 20: trans-Dodec-2-enoyl-[acp] <=> Dodecanoyl-[acyl-carrier protein]. Dodecanoyl-[acyl-carrier protein] + NAD+ <=> trans-Dodec-2-enoyl-[acp] + NADH + H+ (R04724, EC 1.3.1.9). Catalysed by enoyl-[acyl-carrier protein] reductase I: fabI. Alternatively: Dodecanoyl-[acyl-carrier protein] + NADP+ <=> trans-Dodec-2-enoyl-[acp] + NADPH + H+ (R04725, EC 1.3.1.10). Catalysed by enoyl-[acyl-carrier protein] reductase I: fabI.
Step 21: Dodecanoyl-[acyl-carrier protein] + Malonyl-[acyl-carrier protein] => 3-Oxotetradecanoyl-[acp]. Dodecanoyl-[acyl-carrier protein] + Malonyl-[acyl-carrier protein] <=> 3-Oxotetradecanoyl-[acp] + CO2 + Acyl-carrier protein (R04726, EC 2.3.1.179). Catalysed by 3-oxoacyl-[acyl-carrier-protein] synthase II: fabF.
Step 22: 3-Oxotetradecanoyl-[acp] <=> (3R)-3-Hydroxytetradecanoyl-[acyl-carrier protein]. (3R)-3-Hydroxytetradecanoyl-[acyl-carrier protein] + NADP+ <=> 3-Oxotetradecanoyl-[acp] + NADPH + H+ (R04566, EC 1.1.1.100). Catalysed by 3-oxoacyl-[acyl-carrier protein] reductase: fabG, OMP39_01995, OMP39_11035.
Step 23: (3R)-3-Hydroxytetradecanoyl-[acyl-carrier protein] <=> trans-Tetradec-2-enoyl-[acp]. (3R)-3-Hydroxytetradecanoyl-[acyl-carrier protein] <=> trans-Tetradec-2-enoyl-[acp] + H2O (R04568, EC 4.2.1.59). Catalysed by 3-hydroxyacyl-[acyl-carrier-protein] dehydratase: fabZ.
Step 24: trans-Tetradec-2-enoyl-[acp] <=> Tetradecanoyl-[acp]. Tetradecanoyl-[acp] + NAD+ <=> trans-Tetradec-2-enoyl-[acp] + NADH + H+ (R04966, EC 1.3.1.9). Catalysed by enoyl-[acyl-carrier protein] reductase I: fabI. Alternatively: Tetradecanoyl-[acp] + NADP+ <=> trans-Tetradec-2-enoyl-[acp] + NADPH + H+ (R04967, EC 1.3.1.10). Catalysed by enoyl-[acyl-carrier protein] reductase I: fabI.
Step 25: Tetradecanoyl-[acp] + Malonyl-[acyl-carrier protein] => 3-Oxohexadecanoyl-[acp]. Tetradecanoyl-[acp] + Malonyl-[acyl-carrier protein] <=> 3-Oxohexadecanoyl-[acp] + CO2 + Acyl-carrier protein (R04968, EC 2.3.1.179). Catalysed by 3-oxoacyl-[acyl-carrier-protein] synthase II: fabF.
Step 26: 3-Oxohexadecanoyl-[acp] <=> (3R)-3-Hydroxypalmitoyl-[acyl-carrier protein]. (3R)-3-Hydroxypalmitoyl-[acyl-carrier protein] + NADP+ <=> 3-Oxohexadecanoyl-[acp] + NADPH + H+ (R04543, EC 1.1.1.100). Catalysed by 3-oxoacyl-[acyl-carrier protein] reductase: fabG, OMP39_01995, OMP39_11035.
Step 27: (3R)-3-Hydroxypalmitoyl-[acyl-carrier protein] <=> trans-Hexadec-2-enoyl-[acp]. (3R)-3-Hydroxypalmitoyl-[acyl-carrier protein] <=> trans-Hexadec-2-enoyl-[acp] + H2O (R04544, EC 4.2.1.59). Catalysed by 3-hydroxyacyl-[acyl-carrier-protein] dehydratase: fabZ.
Step 28: trans-Hexadec-2-enoyl-[acp] <=> Hexadecanoyl-[acp]. Hexadecanoyl-[acp] + NAD+ <=> trans-Hexadec-2-enoyl-[acp] + NADH + H+ (R04969, EC 1.3.1.9). Catalysed by enoyl-[acyl-carrier protein] reductase I: fabI. Alternatively: Hexadecanoyl-[acp] + NADP+ <=> trans-Hexadec-2-enoyl-[acp] + NADPH + H+ (R04970, EC 1.3.1.10). Catalysed by enoyl-[acyl-carrier protein] reductase I: fabI.

Fatty acid biosynthesis, initiation (module M00082, complete in this genome)
Step 1: Acetyl-CoA <=> Malonyl-CoA. ATP + Acetyl-CoA + HCO3- <=> ADP + Orthophosphate + Malonyl-CoA (R00742, EC 6.4.1.2). Catalysed by acetyl-CoA carboxylase, biotin carboxylase subunit: accC (OMP39_12230); acetyl-CoA carboxylase carboxyl transferase subunit alpha: OMP39_06770; acetyl-CoA carboxylase carboxyl transferase subunit beta: accD (OMP39_05530); acetyl-CoA carboxylase biotin carboxyl carrier protein: accB (OMP39_12225).
Step 2: Malonyl-CoA => Malonyl-[acyl-carrier protein]. Malonyl-CoA + Acyl-carrier protein <=> CoA + Malonyl-[acyl-carrier protein] (R01626, EC 2.3.1.39). Catalysed by [acyl-carrier-protein] S-malonyltransferase: fabD (OMP39_02720).
Step 3: From the substrate of step 1: Acetyl-CoA => Acetyl-[acyl-carrier protein]. Reaction R01624. No gene is listed for this step.
Step 4: Acetyl-[acyl-carrier protein] + Malonyl-[acyl-carrier protein] => Acetoacetyl-[acp]. Reaction R04355 (fabF), as in step 1 of module M00083.
Alternative to steps 3-4: Acetyl-CoA + Malonyl-[acyl-carrier protein] => Acetoacetyl-[acp]. Acetyl-CoA + Malonyl-[acyl-carrier protein] <=> Acetoacetyl-[acp] + CoA + CO2 (R10707, EC 2.3.1.180). Catalysed by 3-oxoacyl-[acyl-carrier-protein] synthase III: OMP39_02715.

Further reactions
Hexadecanoic acid => Palmitoyl-CoA. ATP + Hexadecanoic acid + CoA <=> AMP + Palmitoyl-CoA + Diphosphate (R01280, EC 6.2.1.3). Catalysed by long-chain-fatty-acid---CoA ligase: OMP39_00165, OMP39_00755, OMP39_12920, OMP39_04980, OMP39_13165, OMP39_10285.
Acyl-[acyl-carrier protein] + Malonyl-[acyl-carrier protein] => 3-Oxoacyl-[acyl-carrier protein]. Acyl-[acyl-carrier protein] + Malonyl-[acyl-carrier protein] <=> 3-Oxoacyl-[acyl-carrier protein] + CO2 + Acyl-carrier protein (R02768, EC 2.3.1.179). Catalysed by 3-oxoacyl-[acyl-carrier-protein] synthase II: fabF.
3-Oxoacyl-[acyl-carrier protein] <=> (3R)-3-Hydroxyacyl-[acyl-carrier protein]. (3R)-3-Hydroxyacyl-[acyl-carrier protein] + NADP+ <=> 3-Oxoacyl-[acyl-carrier protein] + NADPH + H+ (R02767, EC 1.1.1.100). Catalysed by 3-oxoacyl-[acyl-carrier protein] reductase: fabG, OMP39_01995, OMP39_11035.
(3R)-3-Hydroxyacyl-[acyl-carrier protein] <=> trans-2,3-Dehydroacyl-[acyl-carrier protein]. (3R)-3-Hydroxyacyl-[acyl-carrier protein] <=> trans-2,3-Dehydroacyl-[acyl-carrier protein] + H2O (R10208, EC 4.2.1.59). Catalysed by 3-hydroxyacyl-[acyl-carrier-protein] dehydratase: fabZ.
trans-2,3-Dehydroacyl-[acyl-carrier protein] <=> Acyl-[acyl-carrier protein]. Acyl-[acyl-carrier protein] + NAD+ <=> trans-2,3-Dehydroacyl-[acyl-carrier protein] + NADH + H+ (R01403, EC 1.3.1.9). Catalysed by enoyl-[acyl-carrier protein] reductase I: fabI.
trans-2,3-Dehydroacyl-[acyl-carrier protein] <=> Acyl-[acyl-carrier protein]. Acyl-[acyl-carrier protein] + NADP+ <=> trans-2,3-Dehydroacyl-[acyl-carrier protein] + NADPH + H+ (R01404, EC 1.3.1.10). Catalysed by enoyl-[acyl-carrier protein] reductase I: fabI.
Hexadecanoyl-[acp] + Malonyl-[acyl-carrier protein] => 3-Oxostearoyl-[acp]. Hexadecanoyl-[acp] + Malonyl-[acyl-carrier protein] <=> 3-Oxostearoyl-[acp] + Acyl-carrier protein + CO2 (R07762, EC 2.3.1.179). Catalysed by 3-oxoacyl-[acyl-carrier-protein] synthase II: fabF.
3-Oxostearoyl-[acp] <=> (3R)-3-Hydroxyoctadecanoyl-[acyl-carrier protein]. 3-Oxostearoyl-[acp] + NADPH + H+ <=> (3R)-3-Hydroxyoctadecanoyl-[acyl-carrier protein] + NADP+ (R07763, EC 1.1.1.100). Catalysed by 3-oxoacyl-[acyl-carrier protein] reductase: fabG, OMP39_01995, OMP39_11035.
(3R)-3-Hydroxyoctadecanoyl-[acyl-carrier protein] <=> (2E)-Octadecenoyl-[acp]. (3R)-3-Hydroxyoctadecanoyl-[acyl-carrier protein] <=> (2E)-Octadecenoyl-[acp] + H2O (R07764, EC 2.3.1.-, 4.2.1.-). Catalysed by 3-hydroxyacyl-[acyl-carrier-protein] dehydratase: fabZ.
(2E)-Octadecenoyl-[acp] <=> Octadecanoyl-[acyl-carrier protein]. (2E)-Octadecenoyl-[acp] + NADH + H+ <=> Octadecanoyl-[acyl-carrier protein] + NAD+ (R07765, EC 1.3.1.9). Catalysed by enoyl-[acyl-carrier protein] reductase I: fabI.
Long-chain fatty acid => Long-chain acyl-CoA. ATP + Long-chain fatty acid + CoA <=> AMP + Diphosphate + Long-chain acyl-CoA (R00390, EC 6.2.1.3). Catalysed by long-chain-fatty-acid---CoA ligase: OMP39_00165, OMP39_00755, OMP39_12920, OMP39_04980, OMP39_13165, OMP39_10285.

Other genes on the map
acpP (OMP39_02730): acyl carrier protein [K02078]

Modules complete in this genome
beta-Oxidation, acyl-CoA synthesis (M00086)
Fatty acid biosynthesis, initiation (M00082)
Fatty acid biosynthesis, elongation (M00083)
